Diterpenoid biosynthesis - Setaria italica (foxtail millet)
KEGG pathway sita00904
Organism: Setaria italica (foxtail millet) (Eukaryotes > Plants > Monocots > Grass family)
The steps and any description are KEGG's general ones. This genome's genes are matched to them by orthology.
Class: Metabolism > Metabolism of terpenoids and polyketides

Gibberellin A12 biosynthesis, plants, GAPP => GA12 (module M00927, complete in this genome):
1) Geranylgeranyl diphosphate <=> ent-Copalyl diphosphate (R02068, EC 5.5.1.13). Catalysed by ent-copalyl diphosphate synthase: 101784049, 101783621.
2) ent-Copalyl diphosphate => ent-Kaurene. ent-Copalyl diphosphate <=> ent-Kaurene + Diphosphate (R05092, EC 4.2.3.19). Catalysed by ent-kaurene synthase: 101772220, 101753442.
3) ent-Kaurene => Kaur-16-en-18-ol. ent-Kaurene + [Reduced NADPH---hemoprotein reductase] + Oxygen <=> Kaur-16-en-18-ol + [Oxidized NADPH---hemoprotein reductase] + H2O (R06291, EC 1.14.14.86). Catalysed by ent-kaurene oxidase: 101769883, 101770285, 101770692.
4) Kaur-16-en-18-ol => Kaur-16-en-18-al. Kaur-16-en-18-ol + [Reduced NADPH---hemoprotein reductase] + Oxygen <=> Kaur-16-en-18-al + [Oxidized NADPH---hemoprotein reductase] + 2 H2O (R06292, EC 1.14.14.86). Catalysed by ent-kaurene oxidase: 101769883, 101770285, 101770692.
5) Kaur-16-en-18-al => Kaur-16-en-18-oic acid. Kaur-16-en-18-al + [Reduced NADPH---hemoprotein reductase] + Oxygen <=> Kaur-16-en-18-oic acid + [Oxidized NADPH---hemoprotein reductase] + H2O (R06293, EC 1.14.14.86). Catalysed by ent-kaurene oxidase: 101769883, 101770285, 101770692.
6) Kaur-16-en-18-oic acid => ent-7alpha-Hydroxykaur-16-en-19-oic acid. Kaur-16-en-18-oic acid + [Reduced NADPH---hemoprotein reductase] + Oxygen <=> ent-7alpha-Hydroxykaur-16-en-19-oic acid + [Oxidized NADPH---hemoprotein reductase] + H2O (R06294, EC 1.14.14.107). Catalysed by ent-kaurenoic acid monooxygenase: 101759375, 101783481.
7) ent-7alpha-Hydroxykaur-16-en-19-oic acid => Gibberellin A12 aldehyde. ent-7alpha-Hydroxykaur-16-en-19-oic acid + [Reduced NADPH---hemoprotein reductase] + Oxygen <=> Gibberellin A12 aldehyde + [Oxidized NADPH---hemoprotein reductase] + 2 H2O (R06295, EC 1.14.14.107). Catalysed by ent-kaurenoic acid monooxygenase: 101759375, 101783481.
8) Gibberellin A12 aldehyde => Gibberellin A12. Gibberellin A12 aldehyde + [Reduced NADPH---hemoprotein reductase] + Oxygen <=> Gibberellin A12 + [Oxidized NADPH---hemoprotein reductase] + H2O (R06297, EC 1.14.14.107). Catalysed by ent-kaurenoic acid monooxygenase: 101759375, 101783481.

Gibberellin A4/A1 biosynthesis, plants, GA12/GA53 => GA4/GA1 (module M00928, complete in this genome):
1) Gibberellin A12 => Gibberellin A15 open lactone. Gibberellin A12 + 2-Oxoglutarate + Oxygen <=> Gibberellin A15 open lactone + Succinate + CO2 (R06322, EC 1.14.11.12). Catalysed by gibberellin-44 dioxygenase: 101766258, 101767799, 101760262, 101757152.
2) Gibberellin A15 open lactone => Gibberellin A24. Gibberellin A15 open lactone + 2-Oxoglutarate + Oxygen <=> Gibberellin A24 + Succinate + CO2 + H2O (R06323, EC 1.14.11.12). Catalysed by gibberellin-44 dioxygenase: 101766258, 101767799, 101760262, 101757152.
3) Gibberellin A24 => Gibberellin A9. Gibberellin A24 <=> Gibberellin A9 + CO2 (R06326, EC 1.14.11.12). Catalysed by gibberellin-44 dioxygenase: 101766258, 101767799, 101760262, 101757152.
4) Gibberellin A9 => Gibberellin A4. Gibberellin A9 + 2-Oxoglutarate + Oxygen <=> Gibberellin A4 + Succinate + CO2 (R06336, EC 1.14.11.15). Catalysed by gibberellin 3beta-dioxygenase: 101753273, 101752969.
5) New starting compound: Gibberellin A53 => Gibberellin A44 diacid. Gibberellin A53 + 2-Oxoglutarate + Oxygen <=> Gibberellin A44 diacid + Succinate + CO2 (R05097, EC 1.14.11.12). Catalysed by gibberellin-44 dioxygenase: 101766258, 101767799, 101760262, 101757152.
6) Gibberellin A44 diacid => Gibberellin A19. Gibberellin A44 diacid + 2-Oxoglutarate + Oxygen <=> Gibberellin A19 + Succinate + CO2 + H2O (R03806, EC 1.14.11.12). Catalysed by gibberellin-44 dioxygenase: 101766258, 101767799, 101760262, 101757152.
7) Gibberellin A19 => Gibberellin A20. Gibberellin A19 + 2 2-Oxoglutarate + 2 Oxygen <=> Gibberellin A20 + 3 CO2 + 2 Succinate + H2O (R03807, EC 1.14.11.12). Catalysed by gibberellin-44 dioxygenase: 101766258, 101767799, 101760262, 101757152.
8) Gibberellin A20 => Gibberellin A1. Gibberellin A20 + 2-Oxoglutarate + Oxygen <=> Gibberellin A1 + Succinate + CO2 (R03009, EC 1.14.11.15). Catalysed by gibberellin 3beta-dioxygenase: 101753273, 101752969.

Further reactions:
- Geranylgeranyl diphosphate <=> 9alpha-Copalyl diphosphate (R06312, EC 5.5.1.14). Catalysed by syn-copalyl-diphosphate synthase: 101753858, 101768451.
- Stemod-13(17)-ene => syn-Stemoden-19-oate. Stemod-13(17)-ene + 3 Oxygen + 3 [Reduced NADPH---hemoprotein reductase] <=> syn-Stemoden-19-oate + 3 [Oxidized NADPH---hemoprotein reductase] + 4 H2O (R09921, EC 1.14.14.111). Catalysed by 9beta-pimara-7,15-diene oxidase: 101767767, 101776959, 101776139, 101772065, 101772739.
- 9beta-Pimara-7,15-diene => 9beta-Pimara-7,15-dien-19-oate. 9beta-Pimara-7,15-diene + 3 Oxygen + 3 [Reduced NADPH---hemoprotein reductase] <=> 9beta-Pimara-7,15-dien-19-oate + 3 [Oxidized NADPH---hemoprotein reductase] + 4 H2O (R09865, EC 1.14.14.111). Catalysed by 9beta-pimara-7,15-diene oxidase: 101767767, 101776959, 101776139, 101772065, 101772739.
- (E,E)-Geranyllinalool <=> (E,E)-4,8,12-Trimethyltrideca-1,3,7,11-tetraene. (E,E)-Geranyllinalool + [Reduced NADPH---hemoprotein reductase] + Oxygen <=> (E,E)-4,8,12-Trimethyltrideca-1,3,7,11-tetraene + But-3-en-2-one + [Oxidized NADPH---hemoprotein reductase] + 2 H2O (R10562, EC 1.14.14.58). Catalysed by trimethyltridecatetraene synthase: 101776952.
- ent-7alpha-Hydroxykaur-16-en-19-oic acid => 6beta,7beta-Dihydroxykaurenoic acid. ent-7alpha-Hydroxykaur-16-en-19-oic acid + [Reduced NADPH---hemoprotein reductase] + Oxygen <=> 6beta,7beta-Dihydroxykaurenoic acid + [Oxidized NADPH---hemoprotein reductase] + H2O (R06296, EC 1.14.14.107). Catalysed by ent-kaurenoic acid monooxygenase: 101759375, 101783481.
- Gibberellin A4 => Gibberellin A34. Gibberellin A4 + 2-Oxoglutarate + Oxygen <=> Gibberellin A34 + Succinate + CO2 (R06338, EC 1.14.11.13). Catalysed by gibberellin 2beta-dioxygenase: 101764803, 101766800, 101761396, 101773051, 101759758, 101757313, 101760479, 101765792, 101752804, 101783231, 101755044, 101774589.
- Gibberellin A34 <=> Gibberellin A34-catabolite (R06342, EC 1.14.11.13). Catalysed by gibberellin 2beta-dioxygenase: 101764803, 101766800, 101761396, 101773051, 101759758, 101757313, 101760479, 101765792, 101752804, 101783231, 101755044, 101774589.
- Gibberellin A1 => Gibberellin A8. Gibberellin A1 + 2-Oxoglutarate + Oxygen <=> Gibberellin A8 + Succinate + CO2 (R03008, EC 1.14.11.13). Catalysed by gibberellin 2beta-dioxygenase: 101764803, 101766800, 101761396, 101773051, 101759758, 101757313, 101760479, 101765792, 101752804, 101783231, 101755044, 101774589.
- Gibberellin A8 <=> Gibberellin A8-catabolite (R06345, EC 1.14.11.13). Catalysed by gibberellin 2beta-dioxygenase: 101764803, 101766800, 101761396, 101773051, 101759758, 101757313, 101760479, 101765792, 101752804, 101783231, 101755044, 101774589.
- Gibberellin A12 <=> Gibberellin A53 (R06329). Catalysed by gibberellin 13-oxidase: 101769612, 101786405.
- Gibberellin A20 => Gibberellin A29. Gibberellin A20 + 2-Oxoglutarate + Oxygen <=> Gibberellin A29 + Succinate + CO2 (R03809, EC 1.14.11.13). Catalysed by gibberellin 2beta-dioxygenase: 101764803, 101766800, 101761396, 101773051, 101759758, 101757313, 101760479, 101765792, 101752804, 101783231, 101755044, 101774589.
- Gibberellin A29 <=> Gibberellin A29-catabolite (R06344, EC 1.14.11.13). Catalysed by gibberellin 2beta-dioxygenase: 101764803, 101766800, 101761396, 101773051, 101759758, 101757313, 101760479, 101765792, 101752804, 101783231, 101755044, 101774589.
- Gibberellin A9 => Gibberellin A51. Gibberellin A9 + 2-Oxoglutarate + Oxygen <=> Gibberellin A51 + Succinate + CO2 (R06337, EC 1.14.11.13). Catalysed by gibberellin 2beta-dioxygenase: 101764803, 101766800, 101761396, 101773051, 101759758, 101757313, 101760479, 101765792, 101752804, 101783231, 101755044, 101774589.
- Gibberellin A51 <=> Gibberellin A51-catabolite (R06343, EC 1.14.11.13). Catalysed by gibberellin 2beta-dioxygenase: 101764803, 101766800, 101761396, 101773051, 101759758, 101757313, 101760479, 101765792, 101752804, 101783231, 101755044, 101774589.

Modules complete in this genome:
- Gibberellin A12 biosynthesis, plants, GAPP => GA12 (M00927)
- Gibberellin A4/A1 biosynthesis, plants, GA12/GA53 => GA4/GA1 (M00928)
